Organism: Setaria viridis
Source: MapMan bin assignment (PLAZA 5.0)

Genes assigned to this bin (6):
LOC117836135 LOC117865974 LOC117857591 LOC117848345 LOC117850577 LOC117837355

MapMan bin: Solute transport > carrier-mediated transport > CDF superfamily > CaCA family > cation antiporter (CAX)
Identifier: 24.2.9.1.1
Parent bin: Solute transport > carrier-mediated transport > CDF superfamily > CaCA family
